# Two-component system - Roseateles depolymerans
KEGG pathway rdp02020
Organism: Roseateles depolymerans (Prokaryotes > Bacteria > Betaproteobacteria > Roseateles)
Genes are placed on KEGG's reference pathway by orthology. The organism may not use every step.
Class: Environmental Information Processing > Signal transduction

Two-component signal transduction systems enable bacteria to sense, respond, and adapt to changes in their environment or in their intracellular state. Each two-component system consists of a sensor protein-histidine kinase (HK) and a response regulator (RR). In the prototypical two-component pathway, the sensor HK phosphorylates its own conserved His residue in response to a signal(s) in the environment. Subsequently, the phosphoryl group of HK is transferred onto a specific Asp residue on the RR. The activated RR can then effect changes in cellular physiology, often by regulating gene expression. Two-component pathways thus often enable cells to sense and respond to stimuli by inducing changes in transcription.

## Interactions and regulation (reference wiring, genes placed by orthology)
Orthophosphate is linked to RD2015_2144 [phoR] (relation type not given).
RD2015_2144 [phoR] activates RD2015_2143 [phoB] by phosphorylation.
RD2015_2143 [phoB] induces expression of RD2015_4370 [ALP].
Potassium cation is linked to RD2015_1588 [envZ]/RD2015_3393 [envZ] (relation type not given).
RD2015_1588 [envZ]/RD2015_3393 [envZ] activates RD2015_3392 [ompR] by phosphorylation.
RD2015_4819 [creC] activates RD2015_4820 [creB] by phosphorylation.
RD2015_1589 [cpxR]/RD2015_1593 [cpxR] induces expression of RD2015_1206 [degP]/RD2015_2960 [degP]/RD2015_4019 [degP].
Copper is linked to RD2015_2689 [cusS]/RD2015_2693 [cusS] (relation type not given).
RD2015_2689 [cusS]/RD2015_2693 [cusS] activates RD2015_2694 [cusR]/RD2015_2711 [cusR] by phosphorylation.
Potassium cation activates RD2015_2725 [kdpD].
RD2015_2725 [kdpD] activates RD2015_2724 [kdpE]/RD2015_2808 [kdpE] by phosphorylation.
RD2015_2724 [kdpE]/RD2015_2808 [kdpE] induces expression of RD2015_2729 [kdpA], RD2015_2728 [kdpB] and RD2015_2727 [kdpC].
RD2015_2098 [glnD] activates RD2015_1433 [glnB].
RD2015_1433 [glnB] activates RD2015_1357 [glnL].
RD2015_1357 [glnL] activates RD2015_1358 [glnG] by phosphorylation.
Nitrogen is linked to RD2015_1357 [glnL] and RD2015_4553 [ntrY] (relation type not given).
RD2015_4553 [ntrY] activates RD2015_4554 [ntrX] by phosphorylation.
Succinate/(S)-Malate/L-Aspartate is linked to RD2015_2802 [dctB] (relation type not given).
RD2015_2802 [dctB] activates RD2015_2803 [dctD] by phosphorylation.
RD2015_2803 [dctD] induces expression of RD2015_1197 [dctA].
RD2015_4160 [pilS] activates the complex of RD2015_4159 [pilR] + RD2015_2059 [rpoN]/RD2015_4642 [rpoN] by phosphorylation.
The complex of RD2015_4159 [pilR] + RD2015_2059 [rpoN]/RD2015_4642 [rpoN] induces expression of RD2015_4694 [pilA]/RD2015_4695 [pilA].
RD2015_4788 [glrK] activates the complex of RD2015_4786 [glrR] + RD2015_2059 [rpoN]/RD2015_4642 [rpoN] by phosphorylation.
The complex of RD2015_4127 [pilJ] + RD2015_4126 [chpA] + RD2015_4128 [pilI] activates RD2015_4130 [pilG] and RD2015_4129 [pilH] by phosphorylation.
The complex of RD2015_1184 [cheA]/RD2015_1706 [cheA]/RD2015_2481 [cheA] + RD2015_2704 [aer] group (RD2015_2704 [aer], RD2015_514 [aer], RD2015_1141 [mcp], RD2015_1214 [mcp], RD2015_1326 [mcp], RD2015_1466 [mcp], RD2015_1705 [mcp], RD2015_1756 [mcp], RD2015_1929 [mcp], RD2015_2154 [mcp], RD2015_2244 [mcp], RD2015_2246 [mcp], RD2015_2457 [mcp], RD2015_2478 [mcp], RD2015_2487 [mcp], RD2015_3281 [mcp], RD2015_3410 [mcp], RD2015_3415 [mcp], RD2015_3495 [mcp], RD2015_35 [mcp], RD2015_3810 [mcp], RD2015_4110 [mcp], RD2015_4240 [mcp], RD2015_4395 [mcp], RD2015_4408 [mcp], RD2015_4409 [mcp], RD2015_4727 [mcp], RD2015_764 [mcp], RD2015_775 [mcp], RD2015_840 [mcp], RD2015_850 [mcp], RD2015_893 [mcp], RD2015_917 [mcp]) + RD2015_1186 [cheW] group (RD2015_1186 [cheW], RD2015_1188 [cheW], RD2015_1704 [cheW], RD2015_2486 [cheW], RD2015_3409 [cheW]) activates RD2015_1565 [cheY] group (RD2015_1565 [cheY], RD2015_1707 [cheY], RD2015_1749 [cheY], RD2015_2479 [cheY], RD2015_2482 [cheY]) and RD2015_1183 [cheB] group (RD2015_1183 [cheB], RD2015_2485 [cheB], RD2015_3703 [cheB], RD2015_782 [cheBR]) by phosphorylation.
RD2015_1183 [cheB] group inhibits RD2015_2704 [aer] group by demethylation.
RD2015_1187 [cheR] group (RD2015_1187 [cheR], RD2015_2088 [cheR], RD2015_2483 [cheR], RD2015_3701 [cheR], RD2015_782 [cheBR]) activates RD2015_2704 [aer] group by methylation.
Succinate/Fumarate is linked to RD2015_4579 [dctS]/RD2015_800 [dctS] (relation type not given).
RD2015_4579 [dctS]/RD2015_800 [dctS] activates RD2015_4578 [dctR]/RD2015_801 [dctR] by phosphorylation.
RD2015_4578 [dctR]/RD2015_801 [dctR] induces expression of RD2015_2180 [dctP] group (RD2015_2180 [dctP], RD2015_2822 [dctP], RD2015_2970 [dctP], RD2015_3348 [dctP], RD2015_799 [dctP]), RD2015_1993 [dctQ] group (RD2015_1993 [dctQ], RD2015_2179 [dctQ], RD2015_2972 [dctQ], RD2015_3347 [dctQ], RD2015_798 [dctQ]) and RD2015_1992 [dctM] group (RD2015_1992 [dctM], RD2015_2178 [dctM], RD2015_2971 [dctM], RD2015_3346 [dctM], RD2015_797 [dctM]).
RD2015_3724 [algZ] activates RD2015_3723 [algR] by phosphorylation.
RD2015_1165 [regB] activates RD2015_1166 [regA] by phosphorylation.
RD2015_1166 [regA] induces expression of RD2015_1045 [pufM] group (RD2015_1045 [pufM], RD2015_1044 [pufL], RD2015_1043 [pufA], RD2015_1041 [pufB], RD2015_1042 [pufB]), RD2015_1008 [puhA], RD2015_2959 [CYC], RD2015_1295 [UQCRFS1], RD2015_1296 [CYTB], RD2015_1297 [CYC1], RD2015_3304 [ccoN], RD2015_3303 [ccoO], RD2015_3302 [ccoQ], RD2015_3301 [ccoP], RD2015_3278 [cydA] and RD2015_3279 [cydB].
RD2015_3588 [two-component system, sensor histidine kinase] activates RD2015_1768 [hptB] by phosphorylation.
RD2015_2668 [two-component system, sensor histidine kinase] activates RD2015_1768 [hptB] by phosphorylation.
RD2015_1785 [flgM]/RD2015_3518 [flgM] inhibits RD2015_1755 [fliA]/RD2015_3521 [fliA].

## Genes
RD2015_2144: Phosphate regulon sensor protein PhoR [K07636; EC 2.7.13.3]
RD2015_2143: chemotaxis protein CheY [K07657]
RD2015_4370: Alkaline phosphatase [K01077; EC 3.1.3.1]
RD2015_1944: alkaline phosphatase [K01113; EC 3.1.3.1]
RD2015_464: hypothetical protein [K01113; EC 3.1.3.1]
RD2015_627: Phosphodiesterase [K01113; EC 3.1.3.1]
RD2015_2138: Phosphate-binding protein PstS [K02040]
RD2015_614: phosphate ABC transporter substrate-binding protein [K02040]
RD2015_1588: hypothetical protein [K07638; EC 2.7.13.3]
RD2015_3393: Osmolarity sensor protein EnvZ [K07638; EC 2.7.13.3]
RD2015_3392: Osmolarity response regulator [K07659]
RD2015_1589: transcriptional regulator [K07662]
RD2015_1593: transcriptional regulator [K07662]
RD2015_4608: hypothetical protein [K07639; EC 2.7.13.3]
RD2015_1206: trypsin [K04771; EC 3.4.21.107]
RD2015_2960: Putative protease Do [K04771; EC 3.4.21.107]
RD2015_4019: Protease Do [K04771; EC 3.4.21.107]
RD2015_4819: histidine kinase [K07641; EC 2.7.13.3]
RD2015_4820: transcriptional regulator [K07663]
RD2015_4443: HlyD family secretion protein [K07799]
RD2015_511: hypothetical protein [K07799]
RD2015_4444: Cation/multidrug efflux pump [K07788]
RD2015_510: acriflavine resistance protein B [K07788]
RD2015_4445: AcrB/AcrD/AcrF family membrane protein [K07789]
RD2015_2689: Sensor protein CzcS [K07644; EC 2.7.13.3]
RD2015_2693: histidine kinase [K07644; EC 2.7.13.3]
RD2015_2694: transcriptional regulator [K07665]
RD2015_2711: transcriptional regulator [K07665]
RD2015_1741: Flagellar transcriptional regulator FlhD [K02403]
RD2015_1744: Flagellar transcriptional regulator FlhD [K02403]
RD2015_1742: Flagellar transcriptional regulator FlhC [K02402]
RD2015_1745: Flagellar transcriptional regulator FlhC [K02402]
RD2015_1736: Flagellin FliC [K02406]
RD2015_1737: Flagellin domain protein [K02406]
RD2015_1739: Flagellin domain protein [K02406]
RD2015_1836: Flagellin p6-like protein [K02406]
RD2015_1755: RNA polymerase sigma factor FliA [K02405]
RD2015_3521: flagellar biosynthesis sigma factor [K02405]
RD2015_1747: Chemotaxis signal transduction protein CheY [K02556]
RD2015_3520: Chemotaxis protein LafT [K02556]
RD2015_2725: sensor protein KdpD [K07646; EC 2.7.13.3]
RD2015_2724: transcriptional regulator [K07667]
RD2015_2808: hypothetical protein [K07667]
RD2015_2729: ATPase [K01546]
RD2015_2728: potassium-transporting ATPase subunit B [K01547; EC 7.2.2.6]
RD2015_2727: Potassium-transporting ATPase C chain [K01548]
RD2015_4829: Sensor protein QseC [K07649; EC 2.7.13.3]
RD2015_1574: tripartite tricarboxylate transporter TctA [K07793]
RD2015_1682: Tripartite tricarboxylate transporter TctA family protein [K07793]
RD2015_3765: hypothetical protein [K07793]
RD2015_1573: tripartite tricarboxylate transporter TctB [K07794]
RD2015_1681: Putative membrane protein [K07794]
RD2015_1572: C4-dicarboxylate ABC transporter substrate-binding protein [K07795]
RD2015_4093: Cytochrome oxidase assembly protein [K02259; EC 1.17.99.9]
RD2015_1: chromosomal replication initiator protein DnaA [K02313]
RD2015_276: D-alanyl-D-alanine dipeptidase [K08641; EC 3.4.13.22]
RD2015_2761: aldolase [K01644; EC 4.1.3.34]
RD2015_3724: histidine kinase [K08082; EC 2.7.13.3]
RD2015_3723: Transcriptional regulator, LytR/AlgR family [K08083]
RD2015_120: ABC transporter ATP-binding protein [K09697; EC 7.2.2.4]
RD2015_119: sodium ABC transporter permease [K09696]
RD2015_4730: LuxR family transcriptional regulator [K07684]
RD2015_4461: histidine kinase [K07675; EC 2.7.13.3]
RD2015_1710: LuxR family transcriptional regulator [K07689]
RD2015_4123: LuxR family transcriptional regulator [K07689]
RD2015_55: hisitidine kinase [K07689]
RD2015_4191: Spore coat protein [K27078]
RD2015_4194: Spore coat protein U [K27078]
RD2015_4195: Spore coat protein U [K27078]
RD2015_832: Spore coat protein U [K27078]
RD2015_4193: hypothetical protein [K07346]
RD2015_4192: hypothetical protein [K07347]
RD2015_2098: protein-PII uridylyltransferase [K00990; EC 2.7.7.59]
RD2015_1433: Nitrogen regulatory protein PII [K04751]
RD2015_1357: histidine kinase [K07708; EC 2.7.13.3]
RD2015_1358: chemotaxis protein CheY [K07712]
RD2015_4553: Nitrogen regulation protein NtrY [K13598; EC 2.7.13.3]
RD2015_4554: XRE family transcriptional regulator [K13599]
RD2015_1346: Acetyl-CoA acetyltransferase [K00626; EC 2.3.1.9]
RD2015_829: acetyl-CoA acetyltransferase [K00626; EC 2.3.1.9]
RD2015_2802: hypothetical protein [K10125; EC 2.7.13.3]
RD2015_2803: Fis family transcriptional regulator [K10126]
RD2015_1197: C4-dicarboxylate transporter [K11103]
RD2015_4160: Histidine kinase [K02668; EC 2.7.13.3]
RD2015_4159: Two-component system response regulator PilR [K02667]
RD2015_2059: RNA polymerase sigma-54 factor [K03092]
RD2015_4642: RNA polymerase sigma-54 factor [K03092]
RD2015_4694: Fimbrial protein ecpC [K02650]
RD2015_4695: methylation [K02650]
RD2015_4788: Integral membrane sensor signal transduction histidine kinase [K07711; EC 2.7.13.3]
RD2015_4786: Two component, sigma54 specific, transcriptional regulator, Fis family [K07715]
RD2015_1187: hypothetical protein [K00575; EC 2.1.1.80]
RD2015_2088: chemotaxis protein CheR [K00575; EC 2.1.1.80]
RD2015_2483: Chemotaxis protein methyltransferase [K00575; EC 2.1.1.80]
RD2015_3701: chemotaxis protein CheR [K00575; EC 2.1.1.80]
RD2015_782: histidine kinase [K13924; EC 2.1.1.80, 3.1.1.61]
RD2015_1141: Chemotaxis protein [K03406]
RD2015_1214: chemotaxis protein [K03406]
RD2015_1326: Methyl-accepting chemotaxis sensory transducer [K03406]
RD2015_1466: Methyl-accepting chemotaxis transducer transmembrane protein [K03406]
RD2015_1705: Methyl-accepting chemotaxis sensory transducer [K03406]
RD2015_1756: chemotaxis protein [K03406]
RD2015_1929: Methyl-accepting chemotaxis protein [K03406]
RD2015_2154: Methyl-accepting chemotaxis sensory transducer [K03406]
RD2015_2244: Methyl-accepting chemotaxis sensory transducer [K03406]
RD2015_2246: chemotaxis protein [K03406]
RD2015_2457: methyl-accepting chemotaxis protein [K03406]
RD2015_2478: Putative methyl-accepting chemotaxis protein [K03406]
RD2015_2487: Methyl-accepting chemotaxis sensory transducer [K03406]
RD2015_3281: chemotaxis protein [K03406]
RD2015_3410: Chemotaxis protein [K03406]
RD2015_3415: membrane protein [K03406]
RD2015_3495: Chemotaxis protein [K03406]
RD2015_35: Methyl-accepting chemotaxis sensory transducer with Cache sensor [K03406]
RD2015_3810: Methyl-accepting chemotaxis sensory transducer [K03406]
RD2015_4110: methyl-accepting chemotaxis protein [K03406]
RD2015_4240: Methyl-accepting chemotaxis sensory transducer [K03406]
RD2015_4395: Methyl-accepting chemotaxis protein [K03406]
RD2015_4408: Methyl-accepting chemotaxis protein I [K03406]
RD2015_4409: Methyl-accepting chemotaxis sensory transducer [K03406]
RD2015_4727: Methyl-accepting chemotaxis protein [K03406]
RD2015_764: hypothetical protein [K03406]
RD2015_775: Chemotaxis protein [K03406]
RD2015_840: Methyl-accepting chemotaxis protein [K03406]
RD2015_850: membrane protein [K03406]
RD2015_893: chemotaxis protein [K03406]
RD2015_917: Methyl-accepting chemotaxis protein [K03406]
RD2015_2704: Aerotaxis sensor receptor transmembrane protein [K03776]
RD2015_514: Aerotaxis receptor [K03776]
RD2015_1186: hypothetical protein [K03408]
RD2015_1188: Putative CheW protein [K03408]
RD2015_1704: Chemotaxis signal transduction protein [K03408]
RD2015_2486: CheW protein [K03408]
RD2015_3409: Chemotaxis protein CheW [K03408]
RD2015_1184: Chemotaxis protein histidine kinase-like protein [K03407; EC 2.7.13.3]
RD2015_1706: Chemotaxis sensor histidine kinase CheA [K03407; EC 2.7.13.3]
RD2015_2481: hypothetical protein [K03407; EC 2.7.13.3]
RD2015_1565: chemotaxis protein CheY [K03413]
RD2015_1707: Chemotaxis signal transduction protein CheY [K03413]
RD2015_1749: Response regulator receiver protein [K03413]
RD2015_2479: Response regulator receiver protein [K03413]
RD2015_2482: Response regulator receiver protein [K03413]
RD2015_1183: Chemotaxis response regulator protein-glutamate methylesterase [K03412; EC 3.1.1.61, 3.5.1.44]
RD2015_2485: Chemotaxis response regulator protein-glutamate methylesterase [K03412; EC 3.1.1.61, 3.5.1.44]
RD2015_3703: chemotaxis protein [K03412; EC 3.1.1.61, 3.5.1.44]
RD2015_4127: Methyl-accepting chemotaxis sensory transducer [K02660]
RD2015_4128: chemotaxis protein CheW [K02659]
RD2015_4126: Chemotaxis protein CheA [K06596]
RD2015_4130: pilus response regulator PilG [K02657]
RD2015_4129: Response regulator with CheY-like receiver domain and winged-helix DNA-binding domain [K02658]
RD2015_2819: putative histidine kinase, classic [K11354; EC 2.7.13.3]
RD2015_4579: histidine kinase [K11711; EC 2.7.13.3]
RD2015_800: cytochrome C biogenesis protein CcmE [K11711; EC 2.7.13.3]
RD2015_4578: histidine kinase [K11712]
RD2015_801: histidine kinase [K11712]
RD2015_2180: C4-dicarboxylate ABC transporter [K11688]
RD2015_2822: TRAP dicarboxylate transporter-DctP subunit [K11688]
RD2015_2970: ABC transporter substrate-binding protein [K11688]
RD2015_3348: C4-dicarboxylate ABC transporter [K11688]
RD2015_799: C4-dicarboxylate ABC transporter [K11688]
RD2015_1993: sugar transporter [K11689]
RD2015_2179: C4-dicarboxylate ABC transporter permease [K11689]
RD2015_2972: C4-dicarboxylate ABC transporter permease [K11689]
RD2015_3347: C4-dicarboxylate ABC transporter [K11689]
RD2015_798: C4-dicarboxylate ABC transporter substrate-binding protein [K11689]
RD2015_1992: C4-dicarboxylate ABC transporter [K11690]
RD2015_2178: membrane protein [K11690]
RD2015_2971: L-dehydroascorbate transporter large permease subunit [K11690]
RD2015_3346: C4-dicarboxylate ABC transporter [K11690]
RD2015_797: putative C4-dicarboxylate transporter large subunit [K11690]
RD2015_1204: Putative polar amino acid transport system ATP-binding protein [K10004; EC 7.4.2.1]
RD2015_1203: amino acid ABC transporter permease [K10002]
RD2015_1202: Putative ABC transporter protein glutamate/aspartate transmembrane subunit [K10003]
RD2015_1201: Periplasmic component of amino acid ABC-type transporter/signal transduction system [K10001]
RD2015_1989: ABC transporter [K10001]
RD2015_1270: Crp/Fnr family transcriptional regulator [K10914]
RD2015_1985: catabolite gene activator protein [K10914]
RD2015_2253: Crp/Fnr family transcriptional regulator [K10914]
RD2015_3670: hypothetical protein [K10914]
RD2015_1165: Histidine kinase [K15011; EC 2.7.13.3]
RD2015_1166: Two-component response regulator [K15012]
RD2015_1045: Photosynthetic reaction center M subunit [K08929]
RD2015_1044: Photosynthetic reaction center L subunit [K08928]
RD2015_1043: LH1 alpha subunit [K08926]
RD2015_1041: LH1 beta subunit [K08927]
RD2015_1042: hypothetical protein [K08927]
RD2015_1008: Reaction center protein H chain [K13991]
RD2015_1295: Ubiquinol-cytochrome c reductase iron-sulfur subunit [K00411; EC 7.1.1.8]
RD2015_1296: cytochrome B [K00412]
RD2015_1297: cytochrome C [K00413]
RD2015_2959: Cytochrome c, class I [K08738]
RD2015_3304: Putative cytochrome C oxidase (Subunit I) transmembrane protein [K00404; EC 7.1.1.9]
RD2015_3303: Cbb3-type cytochrome c oxidase subunit II [K00405]
RD2015_3302: hypothetical protein [K00407]
RD2015_3301: Cbb3-type cytochrome c oxidase subunit [K00406]
RD2015_3278: Cytochrome D ubiquinol oxidase subunit [K00425; EC 7.1.1.7]
RD2015_3279: cytochrome BD ubiquinol oxidase subunit II [K00426; EC 7.1.1.7]
RD2015_2104: Outer membrane protein TolC [K12340]
RD2015_3239: type I secretion protein TolC [K12340]
RD2015_1809: Polysaccharide export protein [K01991]
RD2015_3885: Polysaccharide export protein Wza [K01991]
RD2015_509: hypothetical protein [K25307; EC 3.1.3.48]
RD2015_3863: UDP-N-acetylglucosamine 2-epimerase [K01791; EC 5.1.3.14]
RD2015_2615: cellulase [K01179; EC 3.2.1.4]
RD2015_3374: Endoglucanase [K01179; EC 3.2.1.4]
RD2015_3542: Cellulase [K01179; EC 3.2.1.4]
RD2015_747: endoglucanase [K01179; EC 3.2.1.4]
RD2015_749: Major extracellular endoglucanase [K01179; EC 3.2.1.4]
RD2015_2177: hypothetical protein [K23514]
RD2015_2176: hypothetical protein [K07165]
RD2015_3588: sensory box sensor histidine kinase/response regulator [K20974; EC 2.7.13.3]
RD2015_2668: Histidine kinase [K20975; EC 2.7.13.3]
RD2015_1768: hypothetical protein [K20976]
RD2015_1785: hypothetical protein [K02398]
RD2015_3518: Putative negative regulator of flagellin synthesis LfgM [K02398]
